CTP biosynthesis via de novo pathway in Halopenitus persicus

Class: Pyrimidine metabolism. Proteins placed by automatic annotation (unreviewed entries).

Sub-pathway: UDP from UMP (UMPK route)
Step 1 of 1: UMP kinase (EC 2.7.4.22). Genes: pyrH (SAMN05216564_101230, A0A1H3E0H3)
  UMP + ATP = UDP + ADP [RHEA:24400]

Sub-pathway: CTP from UDP
Step 2 of 2: CTP synthase (glutamine hydrolyzing) (EC 6.3.4.2). Genes: pyrG (SAMN05216564_101256, A0A1H3E297)
  UTP + L-glutamine + ATP + H2O = CTP + L-glutamate + ADP + phosphate + 2 H(+) [RHEA:26426]
  L-glutamine + H2O = L-glutamate + NH4(+) [RHEA:15889]
  UTP + NH4(+) + ATP = CTP + ADP + phosphate + 2 H(+) [RHEA:16597]
